Gut microbiome atlas model msp_0310: Fatty acid biosynthesis
Organism: Barnesiella sp. An22 (metagenomic species pangenome msp_0310)
45 reactions.
The model file names no subsystems; reactions are grouped by the subsystem or pathway that their identifiers have in BiGG, VMH, KEGG or MetaCyc, so a group may be only a fragment of its pathway.

1. Acetyl-CoA:carbon-dioxide ligase (ADP-forming) (rxn00533), EC 6.4.1.2
   ATP + Acetyl-CoA + H2CO3 <-> ADP + Phosphate + H+ + Malonyl-CoA  (cytosol)

2. malonyl-ACP:[acyl-carrier-protein] transferase (rxn05465), EC 2.3.1.0, 2.3.1.39, 2.3.1.85, 2.3.1.86
   Malonyl-CoA + ACP <-> CoA + Malonyl-acyl-carrierprotein-  (cytosol)

3. Octanoyl-[acyl-carrier protein]:malonyl-[acyl-carrier-protein] (rxn05343), EC 2.3.1.41, 2.3.1.85, 2.3.1.86, 2.3.1.179, 2.3.1.180
   H+ + Octanoyl-ACP + Malonyl-acyl-carrierprotein- -> CO2 + 3-oxodecanoyl-acp + ACP  (cytosol)

4. (3R)-3-Hydroxydecanoyl-[acyl-carrier-protein]:NADP+ oxidoreductase (rxn05338), EC 1.1.1.100, 2.3.1.85, 2.3.1.86
   NADPH + H+ + 3-oxodecanoyl-acp -> NADP + (R)-3-Hydroxydecanoyl-[acyl-carrier protein]  (cytosol)

5. (3R)-3-Hydroxybutanoyl-[acyl-carrier-protein] hydro-lyase (rxn05333), EC 2.3.1.85, 2.3.1.86, 4.2.1.58, 4.2.1.60, 4.2.1.61
   (R)-3-Hydroxydecanoyl-[acyl-carrier protein] <-> H2O + (2E)-Decenoyl-[acp]  (cytosol)

6. Decanoyl-[acyl-carrier protein]:malonyl-CoA (rxn05327), EC 1.3.1.9, 2.3.1.86
   NADH + H+ + (2E)-Decenoyl-[acp] -> NAD + Decanoyl-ACP  (cytosol)

7. Decanoyl-[acyl-carrier protein]:malonyl-[acyl-carrier-protein] (rxn05348), EC 2.3.1.41, 2.3.1.85, 2.3.1.86, 2.3.1.179, 2.3.1.180
   H+ + Decanoyl-ACP + Malonyl-acyl-carrierprotein- -> CO2 + 3-oxododecanoyl-acp + ACP  (cytosol)

8. (3R)-3-Hydroxydodecanoyl-[acyl-carrier-protein]:NADP+ oxidoreductase (rxn05340), EC 1.1.1.100, 2.3.1.85, 2.3.1.86
   NADPH + H+ + 3-oxododecanoyl-acp -> NADP + D-3-Hydroxydodecanoyl-[acp]  (cytosol)

9. (3R)-3-Hydroxybutanoyl-[acyl-carrier-protein] hydro-lyase (rxn05331), EC 2.3.1.85, 2.3.1.86, 4.2.1.58, 4.2.1.60, 4.2.1.61
   D-3-Hydroxydodecanoyl-[acp] <-> H2O + (2E)-Dodecenoyl-[acp]  (cytosol)

10. Dodecanoyl-[acyl-carrier protein]:malonyl-CoA (rxn05324), EC 1.3.1.9, 2.3.1.86
   NADH + H+ + (2E)-Dodecenoyl-[acp] -> NAD + Dodecanoyl-ACP  (cytosol)

11. dodecanoyl-[acyl-carrier-protein]:malonyl-[acyl-carrier-protein] (rxn05345), EC 2.3.1.41, 2.3.1.85, 2.3.1.86, 2.3.1.179, 2.3.1.180
   H+ + Dodecanoyl-ACP + Malonyl-acyl-carrierprotein- -> CO2 + 3-oxotetradecanoyl-acp + ACP  (cytosol)

12. (3R)-3-Hydroxytetradecanoyl-[acyl-carrier-protein]:NADP+ (rxn05342), EC 1.1.1.100, 2.3.1.85, 2.3.1.86
   NADPH + H+ + 3-oxotetradecanoyl-acp -> NADP + HMA  (cytosol)

13. (3R)-3-Hydroxypalmitoyl-[acyl-carrier-protein] hydro-lyase (rxn05335), EC 2.3.1.85, 2.3.1.86, 4.2.1.61
   HMA <-> H2O + (2E)-Tetradecenoyl-[acp]  (cytosol)

14. Tetradecanoyl-[acyl-carrier protein]:malonyl-CoA (rxn05323), EC 1.3.1.9, 2.3.1.86
   NADH + H+ + (2E)-Tetradecenoyl-[acp] -> NAD + Myristoyl-ACP  (cytosol)

15. Tetradecanoyl-[acyl-carrier protein]:malonyl-[acyl-carrier-protein] (rxn05344), EC 2.3.1.41, 2.3.1.85, 2.3.1.86, 2.3.1.179, 2.3.1.180
   H+ + Myristoyl-ACP + Malonyl-acyl-carrierprotein- -> CO2 + 3-oxohexadecanoyl-acp + ACP  (cytosol)

16. (3R)-3-Hydroxypalmitoyl-[acyl-carrier-protein]:NADP+ oxidoreductase (rxn05336), EC 1.1.1.100, 2.3.1.85, 2.3.1.86
   NADPH + H+ + 3-oxohexadecanoyl-acp -> NADP + R-3-hydroxypalmitoyl-acyl-carrierprotein-  (cytosol)

17. (3R)-3-Hydroxypalmitoyl-[acyl-carrier-protein] hydro-lyase (rxn05332), EC 2.3.1.85, 2.3.1.86, 4.2.1.61
   R-3-hydroxypalmitoyl-acyl-carrierprotein- <-> H2O + (2E)-Hexadecenoyl-[acp]  (cytosol)

18. Hexadecanoyl-[acyl-carrier protein]:malonyl-CoA (rxn05328), EC 1.3.1.9, 2.3.1.86
   NADH + H+ + (2E)-Hexadecenoyl-[acp] -> NAD + hexadecanoyl-acp  (cytosol)

19. Hexadecanoyl-[acyl-carrier protein:malonyl-CoA (rxn05354), EC 1.3.1.10, 2.3.1.85
   NADPH + H+ + (2E)-Hexadecenoyl-[acp] -> NADP + hexadecanoyl-acp  (cytosol)

20. Tetradecanoyl-[acyl-carrier protein]:malonyl-CoA (rxn05351), EC 1.3.1.10, 2.3.1.85
   NADPH + H+ + (2E)-Tetradecenoyl-[acp] -> NADP + Myristoyl-ACP  (cytosol)

21. Dodecanoyl-[acyl-carrier-protein] hydrolase (rxn06556), EC 3.1.2.21, 3.1.2.14
   H2O + Dodecanoyl-ACP -> H+ + ddca + ACP  (cytosol)

22. Dodecanoyl-[acyl-carrier protein]: malonyl-CoA (rxn05355), EC 1.3.1.10, 2.3.1.85
   NADPH + H+ + (2E)-Dodecenoyl-[acp] -> NADP + Dodecanoyl-ACP  (cytosol)

23. fatty-acyl-ACP hydrolase (rxn08433), EC 3.1.2.14, 3.1.2.-
   H2O + Decanoyl-ACP -> H+ + Decanoate + ACP  (cytosol)

24. Decanoyl-[acyl-carrier protein]:malonyl-CoA (rxn05356), EC 1.3.1.10, 2.3.1.85
   NADPH + H+ + (2E)-Decenoyl-[acp] -> NADP + Decanoyl-ACP  (cytosol)

25. butyryl-[acyl-carrier protein]:malonyl-[acyl-carrier-protein] (rxn05346), EC 2.3.1.41, 2.3.1.85, 2.3.1.86, 2.3.1.179, 2.3.1.180
   H+ + Butyryl-ACP + Malonyl-acyl-carrierprotein- -> CO2 + 3-Oxohexanoyl-[acp] + ACP  (cytosol)

26. (3R)-3-Hydroxyhexanoyl-[acyl-carrier-protein]:NADP+ oxidoreductase (rxn05337), EC 1.1.1.100, 2.3.1.85, 2.3.1.86
   NADPH + H+ + 3-Oxohexanoyl-[acp] -> NADP + D-3-Hydroxyhexanoyl-[acp]  (cytosol)

27. (3R)-3-Hydroxybutanoyl-[acyl-carrier-protein] hydro-lyase (rxn05330), EC 2.3.1.85, 2.3.1.86, 4.2.1.58
   D-3-Hydroxyhexanoyl-[acp] <-> H2O + (2E)-Hexenoyl-[acp]  (cytosol)

28. Hexanoyl-[acyl-carrier protein]:malonyl-CoA (rxn05326), EC 1.3.1.9, 2.3.1.86
   NADH + H+ + (2E)-Hexenoyl-[acp] -> NAD + Hexanoyl-ACP  (cytosol)

29. hexanoyl-[acyl-carrier protein]:malonyl-[acyl-carrier-protein] (rxn05350), EC 2.3.1.41, 2.3.1.85, 2.3.1.86, 2.3.1.179, 2.3.1.180
   H+ + Hexanoyl-ACP + Malonyl-acyl-carrierprotein- -> CO2 + 3-oxooctanoyl-acp + ACP  (cytosol)

30. (3R)-3-Hydroxyoctanoyl-[acyl-carrier-protein]:NADP+ oxidoreductase (rxn05341), EC 1.1.1.100, 2.3.1.85, 2.3.1.86
   NADPH + H+ + 3-oxooctanoyl-acp -> NADP + (R)-3-Hydroxyoctanoyl-[acyl-carrier protein]  (cytosol)

31. (3R)-3-Hydroxybutanoyl-[acyl-carrier-protein] hydro-lyase (rxn05334), EC 2.3.1.85, 2.3.1.86, 4.2.1.58, 4.2.1.59, 4.2.1.61
   (R)-3-Hydroxyoctanoyl-[acyl-carrier protein] <-> H2O + (2E)-Octenoyl-[acp]  (cytosol)

32. Octanoyl-[acyl-carrier protein]:malonyl-CoA (rxn05325), EC 1.3.1.9, 2.3.1.86
   NADH + H+ + (2E)-Octenoyl-[acp] -> NAD + Octanoyl-ACP  (cytosol)

33. fatty-acyl-ACP hydrolase (rxn08438), EC 3.1.2.14, 3.1.2.-
   H2O + Octanoyl-ACP -> H+ + octanoate + ACP  (cytosol)

34. Octanoyl-[acyl-carrier protein]:malonyl-CoA (rxn05352), EC 1.3.1.10, 2.3.1.85
   NADPH + H+ + (2E)-Octenoyl-[acp] -> NADP + Octanoyl-ACP  (cytosol)

35. Hexanoyl-[acyl-carrier protein]:oxoacyl- and enoyl-reducing and (rxn05357), EC 1.3.1.10, 2.3.1.85
   NADPH + H+ + (2E)-Hexenoyl-[acp] -> NADP + Hexanoyl-ACP  (cytosol)

36. Acyl-[acyl-carrier-protein]:malonyl-[acyl-carrier-protein] (rxn05347), EC 2.3.1.41, 2.3.1.85, 2.3.1.86, 2.3.1.179, 2.3.1.180
   H+ + Malonyl-acyl-carrierprotein- + Acetyl-ACP -> CO2 + Acetoacetyl-ACP + ACP  (cytosol)

37. (3R)-3-Hydroxybutanoyl-[acyl-carrier protein]:NADP+ oxidoreductase (rxn05339), EC 1.1.1.100, 2.3.1.85, 2.3.1.86
   NADP + (R)-3-Hydroxybutanoyl-[acyl-carrier protein] <-> NADPH + H+ + Acetoacetyl-ACP  (cytosol)

38. Palmitate:CoA ligase (AMP-forming) (rxn00947), EC 6.2.1.3
   ATP + CoA + H+ + Palmitate -> PPi + AMP + Palmitoyl-CoA  (cytosol)

39. (3R)-3-Hydroxybutanoyl-[acyl-carrier-protein] hydro-lyase (rxn05329), EC 4.2.1.58
   (R)-3-Hydroxybutanoyl-[acyl-carrier protein] <-> H2O + But-2-enoyl-[acyl-carrier protein]  (cytosol)

40. Butyryl-[acyl-carrier protein]:malonyl-CoA (rxn05322), EC 1.3.1.9, 2.3.1.86
   NADH + H+ + But-2-enoyl-[acyl-carrier protein] -> NAD + Butyryl-ACP  (cytosol)

41. Butyryl-[acyl-carrier protein]:malonyl-CoA (rxn05353), EC 1.3.1.10
   NADPH + H+ + But-2-enoyl-[acyl-carrier protein] -> NADP + Butyryl-ACP  (cytosol)

42. Oleoyl-[acyl-carrier-protein] hydrolase (rxn06251), EC 3.1.2.14
   H2O + Octadecenoyl-ACP -> H+ + Oleate + ACP  (cytosol)

43. 3oxoacyl-acp reductase (c18:0) (rxn07577), EC 1.1.1.100
   NADPH + H+ + 3-Oxostearoyl-[acp] -> NADP + 3-Hydroxystearoyl-[acp]  (cytosol)

44. rxn07579, EC 1.3.1.-
   NADH + H+ + (2E)-Octadecenoyl-[acp] -> NAD + Stearoyl-[acyl-carrier protein]  (cytosol)

45. fatty-acyl-ACP hydrolase (rxn09456), EC 3.1.2.14
   H2O + Octadecanoyl-ACP -> H+ + ocdca + ACP  (cytosol)